A KEGG organism pathway
Organism: Sphingomonas melonis (Prokaryotes > Bacteria > Alphaproteobacteria > Sphingomonas)
The steps and any description are KEGG's general ones. This genome's genes are matched to them by orthology.

Genes:
  BJP26_17320: decarboxylase [K01581; EC 4.1.1.17]
  BJP26_05370: ubiquinol-cytochrome c reductase iron-sulfur subunit [K00411; EC 7.1.1.8]

The pathway described above: Efferocytosis - Sphingomonas melonis
KEGG pathway smy04148
Class: Cellular Processes > Transport and catabolism
